Glycerophospholipid metabolism - Mycobacterium senriense
KEGG pathway mser00564
Organism: Mycobacterium senriense (Prokaryotes > Bacteria > Actinomycetota > Mycobacterium)
Derived from the reference map by orthology, which does not show that the pathway is active here.
Only part of this genome's gene assignments is listed here.
Class: Metabolism > Lipid metabolism

## Phosphatidylethanolamine (PE) biosynthesis, PA => PS => PE (module M00093, complete in this genome)
(1) Phosphatidate => CDP-diacylglycerol. CTP + Phosphatidate <=> Diphosphate + CDP-diacylglycerol (R01799, EC 2.7.7.41). Catalysed by phosphatidate cytidylyltransferase: cdsA (MTY59_53430).
(2) CDP-diacylglycerol => Phosphatidylserine. CDP-diacylglycerol + L-Serine <=> CMP + Phosphatidylserine (R01800, EC 2.7.8.8). Catalysed by CDP-diacylglycerol---serine O-phosphatidyltransferase: pssA (MTY59_09430).
(3) Phosphatidylserine => Phosphatidylethanolamine. Reaction R02055.

## Further reactions
  sn-Glycero-3-phosphocholine => sn-Glycerol 3-phosphate + Choline. sn-Glycero-3-phosphocholine + H2O <=> Choline + sn-Glycerol 3-phosphate (R01030, EC 3.1.4.46). Catalysed by glycerophosphoryl diester phosphodiesterase: glpQ1 (MTY59_20670), MTY59_23890.
  sn-Glycerol 3-phosphate <=> Glycerone phosphate. sn-Glycerol 3-phosphate + NAD+ <=> Glycerone phosphate + NADH + H+ (R00842, EC 1.1.1.94). Catalysed by glycerol-3-phosphate dehydrogenase (NAD(P)+): gpsA2 (MTY59_08040), gpsA (MTY59_54260).
  sn-Glycerol 3-phosphate <=> Glycerone phosphate. sn-Glycerol 3-phosphate + NADP+ <=> Glycerone phosphate + NADPH + H+ (R00844, EC 1.1.1.94). Catalysed by glycerol-3-phosphate dehydrogenase (NAD(P)+): gpsA2, gpsA.
  sn-Glycerol 3-phosphate <=> Glycerone phosphate. sn-Glycerol 3-phosphate + FAD <=> Glycerone phosphate + FADH2 (R00848, EC 1.1.5.3). Catalysed by glycerol-3-phosphate dehydrogenase: glpD2 (MTY59_04850), glpD1 (MTY59_37820).
  sn-Glycerol 3-phosphate => 1-Acyl-sn-glycerol 3-phosphate. sn-Glycerol 3-phosphate + Acyl-CoA <=> 1-Acyl-sn-glycerol 3-phosphate + CoA (R00851, EC 2.3.1.15). Catalysed by glycerol-3-phosphate O-acyltransferase: plsB (MTY59_34430), plsB1 (MTY59_47790).
  sn-Glycero-3-phosphoethanolamine => Ethanolamine + sn-Glycerol 3-phosphate. sn-Glycero-3-phosphoethanolamine + H2O <=> Ethanolamine + sn-Glycerol 3-phosphate (R01470, EC 3.1.4.46). Catalysed by glycerophosphoryl diester phosphodiesterase: glpQ1, MTY59_23890.
  CDP-diacylglycerol => Phosphatidylglycerophosphate. CDP-diacylglycerol + sn-Glycerol 3-phosphate <=> CMP + Phosphatidylglycerophosphate (R01801, EC 2.7.8.5). Catalysed by CDP-diacylglycerol---glycerol-3-phosphate 3-phosphatidyltransferase: MTY59_52170.
  CDP-diacylglycerol + Phosphatidylglycerol => Cardiolipin. Phosphatidylglycerol + CDP-diacylglycerol <=> Cardiolipin + CMP (R02030, EC 2.7.8.41). Catalysed by cardiolipin synthase (CMP-forming): pgsA2 (MTY59_43230).

## Modules complete in this genome
  Phosphatidylethanolamine (PE) biosynthesis, PA => PS => PE (M00093)
